Reactions with no subsystem in Ectothiorhodospira mobilis DSM 4180
Subsystem of EMBL GEMs Ectothiorhodospira mobilis DSM 4180, a genome-scale metabolic model of Ectothiorhodospira mobilis DSM 4180. It holds 6 reactions and 6 genes.

1. CYSS2, EC 2.5.1.47
   O-Acetyl-L-serine + Thiosulfate => Acetate + S-Sulfo-L-cysteine  (cytosol)
   Genes: WP_090485780.1

2. Flavodoxin reductase (NADPH), EC 1.19.1.1, 1.19.1.
   H+ + Nicotinamide adenine dinucleotide phosphate - reduced + Flavodoxin (oxidized) - obsolete => Nicotinamide adenine dinucleotide phosphate + Flavodoxin (reduced) - obsolete  (cytosol)
   Genes: WP_090483554.1 and WP_090484699.1

3. Glutaredoxin reductase, EC 1.8.4.2
   Glutaredoxin (oxidized) + 2 Reduced glutathione => Glutaredoxin (reduced) + Oxidized glutathione  (cytosol)
   Genes: WP_090487150.1

4. Glutathione peroxidase
   Oxidized glutathione + 2 H2O <=> 2 Reduced glutathione + Hydrogen peroxide  (extracellular space)
   Genes: WP_090483381.1

5. Pyruvate synthase
   Coenzyme A + Pyruvate + Ferredoxin (oxidized form 4:2) <=> Acetyl-CoA + CO2 + H+ + Ferredoxin (reduced form 4:2)  (cytosol)
   Genes: WP_090483428.1

6. Biomass reaction
   0.000215957 10-Formyltetrahydrofolate + 0.497466 L-Alanine + 0.000215957 S-Adenosyl-L-methionine + 0.286451 L-Arginine + 0.233442 L-Asparagine + 0.233442 L-Aspartate + 52.4155 ATP + 0.00504062 Calcium + 0.00504062 Chloride + 0.000557809 Coenzyme A + 9.68419e-05 Co2+ + 0.129292 CTP + 0.000686609 Cu2+ + 0.0886878 L-Cysteine + 0.0253397 DATP + 0.0261638 DCTP + 0.0261638 DGTP + 0.0253397 DTTP + 0.000215957 Flavin adenine dinucleotide oxidized + 0.00650293 Fe2+ + 0.00756142 Fe3+ + 0.254849 L-Glutamine + 0.254849 L-Glutamate + 0.59329 Glycine + 0.208303 GTP + 47.0666 H2O + 0.0917461 L-Histidine + 0.281354 L-Isoleucine + 0.189029 Potassium + 0.436303 L-Leucine + 0.332324 L-Lysine + 0.148832 L-Methionine + 0.00840103 Magnesium + 0.000215957 5,10-Methylenetetrahydrofolate + 0.000669178 Mn2+ + 9.68419e-05 Menaquinol 8 + 0.00177318 Nicotinamide adenine dinucleotide + 0.000432883 Nicotinamide adenine dinucleotide phosphate + 0.179414 L-Phenylalanine + 0.214074 L-Proline + 0.000215957 Pyridoxal 5'-phosphate + 0.000215957 Riboflavin + 0.208977 L-Serine + 0.004201 Sulfate + 0.000215957 5,6,7,8-Tetrahydrofolate + 0.000215957 Thiamine diphosphate + 0.245675 L-Threonine + 0.0550478 L-Tryptophan + 0.133541 L-Tyrosine + 0.0968419 Undecaprenyl-diphospho-N-acetylmuramoyl-(N-acetylglucosamine)-L-ala-D-glu-meso-2,6-diaminopimeloyl-D-ala-D-ala + 0.139553 UTP + 0.409798 L-Valine + 0.000330231 Zinc => 52.2462 ADP + 52.2462 H+ + 52.242 Phosphate + 0.749462 Diphosphate  (cytosol)

Genes: WP_090485780.1, WP_090483554.1, WP_090484699.1, WP_090487150.1, WP_090483381.1, WP_090483428.1